Protoheme biosynthesis in Maridesulfovibrio ferrireducens

Class: Porphyrin-containing compound metabolism. Proteins placed by automatic annotation (unreviewed entries).

Member: siroheme decarboxylase (EC 4.1.1.111). Genes: SAMN05660337_1371 (A0A1G9F3L2), SAMN05660337_1831 (A0A1G9G4F3)
  siroheme + 2 H(+) = 12,18-didecarboxysiroheme + 2 CO2 [RHEA:19093]
